Adenosylcobalamin biosynthesis in Nitrospira japonica

Class: Cofactor biosynthesis. Proteins placed by automatic annotation (unreviewed entries).

Sub-pathway: cob(II)yrinate a,c-diamide from sirohydrochlorin (anaerobic route)
Step 10 of 10: cobyrinate a,c-diamide synthase (glutamine-hydrolyzing) (EC 6.3.5.11). Genes: cobB (NSJP_3538, A0A1W1I9P3)
  cob(II)yrinate + 2 L-glutamine + 2 ATP + 2 H2O = cob(II)yrinate a,c diamide + 2 L-glutamate + 2 ADP + 2 phosphate + 2 H(+) [RHEA:26289]

Sub-pathway: adenosylcobalamin from cob(II)yrinate a,c-diamide
Step 2 of 7: corrinoid adenosyltransferase (EC 2.5.1.17). Genes: yvqK (NSJP_3548, A0A1W1I9P8)
  2 cob(II)yrinate a,c diamide + reduced [electron-transfer flavoprotein] + 2 ATP = 2 adenosylcob(III)yrinate a,c-diamide + 2 triphosphate + oxidized [electron-transfer flavoprotein] + 3 H(+) [RHEA:11528]
  2 cob(II)alamin + reduced [electron-transfer flavoprotein] + 2 ATP = 2 adenosylcob(III)alamin + 2 triphosphate + oxidized [electron-transfer flavoprotein] + 3 H(+) [RHEA:28671]
Step 5 of 7: adenosylcobinamide-phosphate guanylyltransferase (EC 2.7.7.62); adenosylcobinamide kinase (EC 2.7.1.156). Genes: cobU (NSJP_3535, A0A1W1I9N1)
  adenosylcob(III)inamide phosphate + GTP + H(+) = adenosylcob(III)inamide-GDP + diphosphate [RHEA:22712]
  adenosylcob(III)inamide + ATP = adenosylcob(III)inamide phosphate + ADP + H(+) [RHEA:15769]
  adenosylcob(III)inamide + GTP = adenosylcob(III)inamide phosphate + GDP + H(+) [RHEA:15765]
Step 7 of 7: adenosylcobinamide-GDP ribazoletransferase (EC 2.7.8.26). Genes: cobS (NSJP_3533, A0A1W1I9N4)
  alpha-ribazole 5'-phosphate + adenosylcob(III)inamide-GDP = adenosylcob(III)alamin 5'-phosphate + GMP + H(+) [RHEA:23560]
  alpha-ribazole + adenosylcob(III)inamide-GDP = adenosylcob(III)alamin + GMP + H(+) [RHEA:16049]

Not placed at a step:
Member: threonine-phosphate decarboxylase (EC 4.1.1.81). Genes: cobD (NSJP_3531, A0A1W1I9H4)
  O-phospho-L-threonine + H(+) = (R)-1-aminopropan-2-yl phosphate + CO2 [RHEA:11492]
Other members. Genes: cobQ (NSJP_3537, A0A1W1I9L5), cobD (NSJP_3532, A0A1W1I9Z3)
